KDO(2)-lipid A biosynthesis in Pollutimonas harenae

Class: Glycolipid biosynthesis. Proteins placed by automatic annotation (unreviewed entries).

Other members. Genes: acpP (H0A62_07955, A0A853H4P8)
